Valine, leucine, and isoleucine metabolism in Deferrisoma camini S3R1
Subsystem of EMBL GEMs Deferrisoma camini S3R1, a genome-scale metabolic model of Deferrisoma camini S3R1. It holds 18 reactions and 15 genes.
The model file names no subsystems; reactions are grouped by the subsystem or pathway that their identifiers have in BiGG, VMH, KEGG or MetaCyc, so a group may be only a fragment of its pathway.

1. 3-hydroxyisobutyryl-CoA hydrolase (3HBCOAHL), EC 3.1.2.4
   H2O + (S)-3-Hydroxyisobutyryl-CoA => CoA + H+ + 3-Hydroxy-2-methylpropanoate  (cytosol)

2. 3-hydroxyisobutyrate dehydrogenase (HIBDkt), EC 1.1.1.35
   NAD+ + 3-Hydroxy-2-methylpropanoate => H+ + NADH + (S)-Methylmalonate semialdehyde  (cytosol)

3. Acetolactate synthase (ACLS), EC 2.2.1.6
   H+ + 2 Pyruvate => (S)-2-Acetolactate + CO2  (cytosol)
   Genes: (WP_025321563.1 and WP_025323456.1) or (WP_025323455.1 and WP_025323456.1)

4. Ketol-acid reductoisomerase (2,3-dihydroxy-3-methylbutanoate) (KARA1), EC 1.1.1.86
   (R)-2,3-Dihydroxy-3-methylbutanoate + NADP+ <=> (S)-2-Acetolactate + H+ + NADPH  (cytosol)
   Genes: WP_025323454.1

5. Acyl CoA dehydrogenase  isobutyryl CoA (ACOADH2), EC 1.3.99.2
   O2 + 2 Isobutyryl-CoA => 2 H2O + 2 2-Methylprop-2-enoyl-CoA  (cytosol)
   Genes: WP_025321162.1 or WP_025321817.1

6. Dihydroxy-acid dehydratase (2,3-dihydroxy-3-methylbutanoate) (DHAD1), EC 4.2.1.9
   (R)-2,3-Dihydroxy-3-methylbutanoate => 3-Methyl-2-oxobutanoate + H2O  (cytosol)
   Genes: WP_025323457.1

7. 2-isopropylmalate synthase (IPPS), EC 2.3.3.13
   3-Methyl-2-oxobutanoate + Acetyl-CoA + H2O => 3-Carboxy-3-hydroxy-4-methylpentanoate + CoA + H+  (cytosol)
   Genes: WP_025323453.1 or WP_084319114.1

8. 2-isopropylmalate hydratase (IPPMIb), EC 4.2.1.33
   2-Isopropylmaleate + H2O <=> 3-Carboxy-3-hydroxy-4-methylpentanoate  (cytosol)
   Genes: WP_025323451.1 and WP_025323452.1

9. Valine transaminase (VALTA), EC 2.6.1.6
   2-Oxoglutarate + L-Valine <=> 3-Methyl-2-oxobutanoate + L-Glutamate  (cytosol)
   Genes: WP_025321224.1 or WP_025321496.1

10. Isoleucine transaminase (ILETA), EC 2.6.1.42
   2-Oxoglutarate + L-Isoleucine <=> (S)-3-Methyl-2-oxopentanoate + L-Glutamate  (cytosol)
   Genes: WP_025321224.1 or WP_025321496.1

11. Leucine transaminase (LEUTA), EC 2.6.1.67
   2-Oxoglutarate + L-Leucine <=> 4-Methyl-2-oxopentanoate + L-Glutamate  (cytosol)
   Genes: WP_025321224.1 or WP_025321496.1

12. 3-isopropylmalate dehydrogenase (IPMD), EC 1.1.1.85
   3-Carboxy-2-hydroxy-4-methylpentanoate + NAD+ => 3-Carboxy-4-methyl-2-oxopentanoate + H+ + NADH  (cytosol)
   Genes: WP_025321086.1

13. 2-Oxo-4-methyl-3-carboxypentanoate decarboxylation (OMCDC), EC 1.1.1.85
   3-Carboxy-4-methyl-2-oxopentanoate + H+ => 4-Methyl-2-oxopentanoate + CO2  (cytosol)
   Genes: none (spontaneous)

14. 3-isopropylmalate dehydratase (IPPMIa), EC 4.2.1.33
   3-Carboxy-2-hydroxy-4-methylpentanoate <=> 2-Isopropylmaleate + H2O  (cytosol)
   Genes: WP_025323451.1 and WP_025323452.1

15. L-threonine deaminase (THRD_L), EC 4.3.1.19
   L-Threonine => 2-Oxobutanoate + Ammonium  (cytosol)
   Genes: WP_025322307.1

16. 2-aceto-2-hydroxybutanoate synthase (ACHBS), EC 2.2.1.6
   2-Oxobutanoate + H+ + Pyruvate => (S)-2-Aceto-2-hydroxybutanoate + CO2  (cytosol)
   Genes: (WP_025321563.1 and WP_025323456.1) or (WP_025323455.1 and WP_025323456.1)

17. Ketol-acid reductoisomerase (2-Acetolactate) (KARA2), EC 1.1.1.86
   (S)-2-Aceto-2-hydroxybutanoate + H+ + NADPH <=> (R)-2,3-Dihydroxy-3-methylpentanoate + NADP+  (cytosol)
   Genes: WP_025323454.1

18. Dihydroxy-acid dehydratase (2,3-dihydroxy-3-methylpentanoate) (DHAD2), EC 4.2.1.9
   (R)-2,3-Dihydroxy-3-methylpentanoate => (S)-3-Methyl-2-oxopentanoate + H2O  (cytosol)
   Genes: WP_025323457.1